2-deoxy-D-ribose 1-phosphate degradation in Larimichthys crocea

Class: Carbohydrate degradation. Proteins placed by automatic annotation (unreviewed entries).

Sub-pathway: D-glyceraldehyde 3-phosphate and acetaldehyde from 2-deoxy-alpha-D-ribose 1-phosphate
Step 2 of 2: deoxyribose-phosphate aldolase (EC 4.1.2.4). Genes: D5F01_LYC20662 (A0A6G0HRR5)
  2-deoxy-D-ribose 5-phosphate = D-glyceraldehyde 3-phosphate + acetaldehyde [RHEA:12821]
